# Valine, leucine and isoleucine biosynthesis - Bacteroides fragilis YCH46
KEGG pathway bfr00290
Organism: Bacteroides fragilis YCH46 (Prokaryotes > Bacteria > Bacteroidota > Bacteroides)
Derived from the reference map by orthology, which does not show that the pathway is active here.
Class: Metabolism > Amino acid metabolism

## Valine/isoleucine biosynthesis, pyruvate => valine / 2-oxobutanoate => isoleucine (module M00019, complete in this genome)
1. Pyruvate => (S)-2-Acetolactate. (S)-2-Acetolactate + CO2 <=> 2 Pyruvate (R00226, EC 2.2.1.6). Catalysed by acetolactate synthase I/II/III large subunit: BF3762; acetolactate synthase I/III small subunit: BF3761.
2. (S)-2-Acetolactate <=> 3-Hydroxy-3-methyl-2-oxobutanoic acid (R05071, EC 1.1.1.86). Catalysed by ketol-acid reductoisomerase: BF3758.
3. 3-Hydroxy-3-methyl-2-oxobutanoic acid <=> (R)-2,3-Dihydroxy-3-methylbutanoate. (R)-2,3-Dihydroxy-3-methylbutanoate + NADP+ <=> 3-Hydroxy-3-methyl-2-oxobutanoic acid + NADPH + H+ (R04440, EC 1.1.1.86). Catalysed by ketol-acid reductoisomerase: BF3758.
* Alternative to steps 2-3: (S)-2-Acetolactate => (R)-2,3-Dihydroxy-3-methylbutanoate. (R)-2,3-Dihydroxy-3-methylbutanoate + NADP+ <=> (S)-2-Acetolactate + NADPH + H+ (R04439, EC 1.1.1.86). Catalysed by ketol-acid reductoisomerase: BF3758.
4. (R)-2,3-Dihydroxy-3-methylbutanoate => 3-Methyl-2-oxobutanoic acid. (R)-2,3-Dihydroxy-3-methylbutanoate <=> 3-Methyl-2-oxobutanoic acid + H2O (R04441, EC 4.2.1.9). Catalysed by dihydroxy-acid dehydratase: BF3763.
5. 3-Methyl-2-oxobutanoic acid => L-Valine. L-Valine + 2-Oxoglutarate <=> 3-Methyl-2-oxobutanoic acid + L-Glutamate (R01214, EC 2.6.1.42). Catalysed by branched-chain amino acid aminotransferase: BF3997.
6. New starting compound: 2-Oxobutanoate => (S)-2-Aceto-2-hydroxybutanoate. Pyruvate + 2-Oxobutanoate <=> (S)-2-Aceto-2-hydroxybutanoate + CO2 (R08648, EC 2.2.1.6). Catalysed by acetolactate synthase I/II/III large subunit: BF3762; acetolactate synthase I/III small subunit: BF3761.
7. (S)-2-Aceto-2-hydroxybutanoate <=> (R)-3-Hydroxy-3-methyl-2-oxopentanoate (R05069, EC 1.1.1.86). Catalysed by ketol-acid reductoisomerase: BF3758.
8. (R)-3-Hydroxy-3-methyl-2-oxopentanoate <=> (R)-2,3-Dihydroxy-3-methylpentanoate. (R)-2,3-Dihydroxy-3-methylpentanoate + NADP+ <=> (R)-3-Hydroxy-3-methyl-2-oxopentanoate + NADPH + H+ (R05068, EC 1.1.1.86). Catalysed by ketol-acid reductoisomerase: BF3758.
9. (R)-2,3-Dihydroxy-3-methylpentanoate => (S)-3-Methyl-2-oxopentanoic acid. (R)-2,3-Dihydroxy-3-methylpentanoate <=> (S)-3-Methyl-2-oxopentanoic acid + H2O (R05070, EC 4.2.1.9). Catalysed by dihydroxy-acid dehydratase: BF3763.
10. (S)-3-Methyl-2-oxopentanoic acid => L-Isoleucine. L-Isoleucine + 2-Oxoglutarate <=> (S)-3-Methyl-2-oxopentanoic acid + L-Glutamate (R02199, EC 2.6.1.42). Catalysed by branched-chain amino acid aminotransferase: BF3997.

## Isoleucine biosynthesis, pyruvate => 2-oxobutanoate (module M00535, complete in this genome)
1. Pyruvate => (R)-2-Methylmalate. Acetyl-CoA + Pyruvate + H2O <=> (R)-2-Methylmalate + CoA (R07399, EC 2.3.3.21). Catalysed by (R)-citramalate synthase: BF3445.
2. (R)-2-Methylmalate => 2-Methylmaleate. (R)-2-Methylmalate <=> 2-Methylmaleate + H2O (R03896, EC 4.2.1.35). Catalysed by 3-isopropylmalate/(R)-2-methylmalate dehydratase large subunit: BF3447; 3-isopropylmalate/(R)-2-methylmalate dehydratase small subunit: BF3446.
3. 2-Methylmaleate => D-erythro-3-Methylmalate. 2-Methylmaleate + H2O <=> D-erythro-3-Methylmalate (R03898, EC 4.2.1.35). Catalysed by 3-isopropylmalate/(R)-2-methylmalate dehydratase large subunit: BF3447; 3-isopropylmalate/(R)-2-methylmalate dehydratase small subunit: BF3446.
4. D-erythro-3-Methylmalate => 2-Oxobutanoate. 2-Oxobutanoate + CO2 + NADH + H+ <=> D-erythro-3-Methylmalate + NAD+ (R00994, EC 1.1.1.85). Catalysed by 3-isopropylmalate dehydrogenase: BF3444.

## Leucine biosynthesis, 2-oxoisovalerate => 2-oxoisocaproate (module M00432, complete in this genome)
1. 3-Methyl-2-oxobutanoic acid + Acetyl-CoA => alpha-Isopropylmalate. alpha-Isopropylmalate + CoA <=> Acetyl-CoA + 3-Methyl-2-oxobutanoic acid + H2O (R01213, EC 2.3.3.13). Catalysed by 2-isopropylmalate synthase: BF3448.
2. alpha-Isopropylmalate <=> (2R,3S)-3-Isopropylmalate. alpha-Isopropylmalate <=> 2-Isopropylmaleate + H2O (R03968, EC 4.2.1.33). Catalysed by 3-isopropylmalate/(R)-2-methylmalate dehydratase large subunit: BF3447; 3-isopropylmalate/(R)-2-methylmalate dehydratase small subunit: BF3446. Then: (2R,3S)-3-Isopropylmalate <=> 2-Isopropylmaleate + H2O (R04001, EC 4.2.1.33). Catalysed by 3-isopropylmalate/(R)-2-methylmalate dehydratase large subunit: BF3447; 3-isopropylmalate/(R)-2-methylmalate dehydratase small subunit: BF3446.
3. (2R,3S)-3-Isopropylmalate => 4-Methyl-2-oxopentanoate. (2R,3S)-3-Isopropylmalate + NAD+ <=> (2S)-2-Isopropyl-3-oxosuccinate + NADH + H+ (R04426, EC 1.1.1.85). Catalysed by 3-isopropylmalate dehydrogenase: BF3444. Then: 4-Methyl-2-oxopentanoate + CO2 <=> (2S)-2-Isopropyl-3-oxosuccinate (R01652). Non-enzymatic.

## Further reactions
* L-Leucine <=> 4-Methyl-2-oxopentanoate. L-Leucine + 2-Oxoglutarate <=> 4-Methyl-2-oxopentanoate + L-Glutamate (R01090, EC 2.6.1.42). Catalysed by branched-chain amino acid aminotransferase: BF3997.

## Compounds on the reference map, across all species
Pyruvate; Acetyl-CoA; 2-Oxobutanoate; L-Leucine; 3-Methyl-2-oxobutanoic acid; L-Valine; L-Threonine; 4-Methyl-2-oxopentanoate; L-Isoleucine; (S)-3-Methyl-2-oxopentanoic acid; 2-Methylmaleate; alpha-Isopropylmalate; (R)-2-Methylmalate; 2-Isopropylmaleate; 3-Hydroxy-3-methyl-2-oxobutanoic acid; (2S)-2-Isopropyl-3-oxosuccinate; (R)-2,3-Dihydroxy-3-methylbutanoate; (2R,3S)-3-Isopropylmalate; (S)-2-Aceto-2-hydroxybutanoate; (R)-2,3-Dihydroxy-3-methylpentanoate; (S)-2-Acetolactate; D-erythro-3-Methylmalate; (R)-3-Hydroxy-3-methyl-2-oxopentanoate

## Modules complete in this genome
* Valine/isoleucine biosynthesis, pyruvate => valine / 2-oxobutanoate => isoleucine (M00019)
* Isoleucine biosynthesis, pyruvate => 2-oxobutanoate (M00535)
* Leucine biosynthesis, 2-oxoisovalerate => 2-oxoisocaproate (M00432)

## Related pathways
* Glycine, serine and threonine metabolism; Valine, leucine and isoleucine degradation; Pyruvate metabolism
